Organism: Sorghum bicolor
Source: MapMan bin assignment (PLAZA 5.0)

Genes assigned to this bin (3):
- LOC110429766 (long chain acyl-CoA synthetase 9, chloroplastic-like)
- LOC110435564 (long chain acyl-CoA synthetase 8)
- LOC8072741 (long chain acyl-CoA synthetase 9, chloroplastic)

MapMan bin: Lipid metabolism > lipid trafficking > endoplasmic reticulum-plastid lipid transfer > long-chain acyl-CoA synthetase (LACS9)
Identifier: 5.8.2.5
Parent bin: Lipid metabolism > lipid trafficking > endoplasmic reticulum-plastid lipid transfer
